A KEGG organism pathway
Organism: Pseudomonas alkylphenolica (Prokaryotes > Bacteria > other Gammaproteobacteria > Pseudomonas)
Projected from a reference pathway through KEGG orthologs, so not all of it need apply to this organism.

[Reaction sequence 1]
Step 1: Uracil <=> 5,6-Dihydrouracil. 5,6-Dihydrouracil + NAD+ <=> Uracil + NADH + H+ (R00977, EC 1.3.1.1). Catalysed by dihydropyrimidine dehydrogenase (NAD+) subunit PreT: PSAKL28_32480; dihydropyrimidine dehydrogenase (NAD+) subunit PreA: PSAKL28_32490.
Step 2: 5,6-Dihydrouracil <=> 3-Ureidopropionate. 5,6-Dihydrouracil + H2O <=> 3-Ureidopropionate (R02269, EC 3.5.2.2). Catalysed by dihydropyrimidinase: PSAKL28_32470.
Step 3: 3-Ureidopropionate => beta-Alanine. 3-Ureidopropionate + H2O <=> beta-Alanine + CO2 + Ammonia (R00905, EC 3.5.1.6). Catalysed by beta-ureidopropionase / N-carbamoyl-L-amino-acid hydrolase: PSAKL28_20160, PSAKL28_32450.
Step 4: New starting compound: Thymine <=> (R)-5,6-Dihydrothymine. (R)-5,6-Dihydrothymine + NAD+ <=> Thymine + NADH + H+ (R11026, EC 1.3.1.1). Catalysed by dihydropyrimidine dehydrogenase (NAD+) subunit PreT: PSAKL28_32480; dihydropyrimidine dehydrogenase (NAD+) subunit PreA: PSAKL28_32490.
Step 5: (R)-5,6-Dihydrothymine <=> (R)-3-Ureidoisobutyrate. (R)-5,6-Dihydrothymine + H2O <=> (R)-3-Ureidoisobutyrate (R03055, EC 3.5.2.2). Catalysed by dihydropyrimidinase: PSAKL28_32470.
Step 6: (R)-3-Ureidoisobutyrate => (R)-3-Amino-2-methylpropanoate. (R)-3-Ureidoisobutyrate + H2O <=> (R)-3-Amino-2-methylpropanoate + CO2 + Ammonia (R04666, EC 3.5.1.6). Catalysed by beta-ureidopropionase / N-carbamoyl-L-amino-acid hydrolase: PSAKL28_20160, PSAKL28_32450.

[Reaction sequence 2]
Step 1: UDP => dUDP. dUDP + Thioredoxin disulfide + H2O <=> Thioredoxin + UDP (R02018, EC 1.17.4.1). Catalysed by ribonucleoside-diphosphate reductase alpha chain: PSAKL28_12490; ribonucleoside-diphosphate reductase beta chain: PSAKL28_12480.
Step 2: dUDP <=> dUTP. ATP + dUDP <=> ADP + dUTP (R02331, EC 2.7.4.6). Catalysed by nucleoside-diphosphate kinase: PSAKL28_43580.
Step 3: dUTP => dUMP. dUTP + H2O <=> dUMP + Diphosphate (R02100, EC 3.6.1.23). Catalysed by dUTP diphosphatase: PSAKL28_51500.
Step 4: dUMP => dTMP. dUMP + 5,10-Methylenetetrahydrofolate <=> Dihydrofolate + dTMP (R02101, EC 2.1.1.45). Catalysed by thymidylate synthase: PSAKL28_02200.
Step 5: dTMP => dTDP. ATP + dTMP <=> ADP + dTDP (R02094, EC 2.7.4.9). Catalysed by dTMP kinase: PSAKL28_14970.
Step 6: dTDP <=> dTTP. ATP + dTDP <=> ADP + dTTP (R02093, EC 2.7.4.6). Catalysed by nucleoside-diphosphate kinase: PSAKL28_43580.

[Reaction sequence 3]
Step 1: UMP <=> UDP. ATP + UMP <=> ADP + UDP (R00158, EC 2.7.4.22). Catalysed by uridylate kinase: PSAKL28_41080.
Step 2: UDP <=> UTP. ATP + UDP <=> ADP + UTP (R00156, EC 2.7.4.6). Catalysed by nucleoside-diphosphate kinase: PSAKL28_43580.
Step 3: UTP => CTP. ATP + UTP + Ammonia <=> ADP + Orthophosphate + CTP (R00571, EC 6.3.4.2). Catalysed by CTP synthase: PSAKL28_40920. Alternatively: ATP + UTP + L-Glutamine + H2O <=> ADP + Orthophosphate + CTP + L-Glutamate (R00573, EC 6.3.4.2). Catalysed by CTP synthase: PSAKL28_40920.
Step 4: CTP <=> CDP. ATP + CDP <=> ADP + CTP (R00570, EC 2.7.4.6). Catalysed by nucleoside-diphosphate kinase: PSAKL28_43580.

[Reaction sequence 4]
Step 1: ADP => dADP. dADP + Thioredoxin disulfide + H2O <=> Thioredoxin + ADP (R02017, EC 1.17.4.1). Catalysed by ribonucleoside-diphosphate reductase alpha chain: PSAKL28_12490; ribonucleoside-diphosphate reductase beta chain: PSAKL28_12480.
Step 2: dADP => dATP. ATP + dADP <=> ADP + dATP (R01137, EC 2.7.4.6). Catalysed by nucleoside-diphosphate kinase: PSAKL28_43580.
Step 3: New starting compound: GDP => dGDP. dGDP + Thioredoxin disulfide + H2O <=> GDP + Thioredoxin (R02019, EC 1.17.4.1). Catalysed by ribonucleoside-diphosphate reductase alpha chain: PSAKL28_12490; ribonucleoside-diphosphate reductase beta chain: PSAKL28_12480.
Step 4: dGDP => dGTP. ATP + dGDP <=> ADP + dGTP (R01857, EC 2.7.4.6). Catalysed by nucleoside-diphosphate kinase: PSAKL28_43580.
Step 5: New starting compound: CDP => dCDP. dCDP + Thioredoxin disulfide + H2O <=> Thioredoxin + CDP (R02024, EC 1.17.4.1). Catalysed by ribonucleoside-diphosphate reductase alpha chain: PSAKL28_12490; ribonucleoside-diphosphate reductase beta chain: PSAKL28_12480.
Step 6: dCDP <=> dCTP. ATP + dCDP <=> ADP + dCTP (R02326, EC 2.7.4.6). Catalysed by nucleoside-diphosphate kinase: PSAKL28_43580.
Step 7: New starting compound: UDP => dUDP. Reaction R02018 (PSAKL28_12490, PSAKL28_12480), as in step 1 of reaction sequence 2.
Step 8: dUDP <=> dUTP. Reaction R02331 (PSAKL28_43580), as in step 2 of reaction sequence 2.

[Reaction sequence 5]
Step 1: L-Glutamine => Carbamoyl phosphate. 2 ATP + L-Glutamine + HCO3- + H2O <=> 2 ADP + Orthophosphate + L-Glutamate + Carbamoyl phosphate (R00575, EC 6.3.5.5). Catalysed by carbamoyl-phosphate synthase large subunit: PSAKL28_07210; carbamoyl-phosphate synthase small subunit: PSAKL28_07200.
Step 2: Carbamoyl phosphate => N-Carbamoyl-L-aspartate. Carbamoyl phosphate + L-Aspartate <=> Orthophosphate + N-Carbamoyl-L-aspartate (R01397, EC 2.1.3.2). Catalysed by aspartate carbamoyltransferase catalytic subunit: PSAKL28_48910.
Step 3: N-Carbamoyl-L-aspartate <=> (S)-Dihydroorotate. (S)-Dihydroorotate + H2O <=> N-Carbamoyl-L-aspartate (R01993, EC 3.5.2.3). Catalysed by dihydroorotase: PSAKL28_11460, PSAKL28_48920.
Step 4: (S)-Dihydroorotate <=> Orotate. (S)-Dihydroorotate + Quinone <=> Orotate + Hydroquinone (R01868, EC 1.3.5.2). Catalysed by dihydroorotate dehydrogenase: PSAKL28_15880.
Step 5: Orotate + 5-Phospho-alpha-D-ribose 1-diphosphate <=> Orotidine 5'-phosphate. Orotidine 5'-phosphate + Diphosphate <=> Orotate + 5-Phospho-alpha-D-ribose 1-diphosphate (R01870, EC 2.4.2.10). Catalysed by orotate phosphoribosyltransferase: PSAKL28_51530.
Step 6: Orotidine 5'-phosphate => UMP. Orotidine 5'-phosphate <=> UMP + CO2 (R00965, EC 4.1.1.23). Catalysed by orotidine-5'-phosphate decarboxylase: PSAKL28_14040.

[Further reactions]
  Uracil => UMP. UMP + Diphosphate <=> Uracil + 5-Phospho-alpha-D-ribose 1-diphosphate (R00966, EC 2.4.2.9). Catalysed by uracil phosphoribosyltransferase: PSAKL28_45660; pyrimidine operon attenuation protein / uracil phosphoribosyltransferase: PSAKL28_25010, PSAKL28_48900.
  UMP => Uridine. UMP + H2O <=> Uridine + Orthophosphate (R00963, EC 3.1.3.5). Catalysed by 5'-nucleotidase: PSAKL28_17710; 5'/3'-nucleotidase: PSAKL28_40820.
  UMP => Uracil. UMP + H2O <=> Uracil + D-Ribose 5-phosphate (R12955, EC 3.2.2.10). Catalysed by pyrimidine/purine-5'-nucleotide nucleosidase: PSAKL28_20730.
  Uridine <=> Uracil. Uridine + Orthophosphate <=> Uracil + alpha-D-Ribose 1-phosphate (R01876, EC 2.4.2.2). Catalysed by purine/pyrimidine-nucleoside phosphorylase: PSAKL28_36460.
  dUMP => dUDP. ATP + dUMP <=> ADP + dUDP (R02098, EC 2.7.4.9). Catalysed by dTMP kinase: PSAKL28_14970.
  dUMP => Deoxyuridine. dUMP + H2O <=> Deoxyuridine + Orthophosphate (R02102, EC 3.1.3.5). Catalysed by 5'-nucleotidase: PSAKL28_17710; 5'/3'-nucleotidase: PSAKL28_40820.
  dTMP => Thymidine. dTMP + H2O <=> Thymidine + Orthophosphate (R01569, EC 3.1.3.5). Catalysed by 5'-nucleotidase: PSAKL28_17710; 5'/3'-nucleotidase: PSAKL28_40820.
  dTMP => Thymine. dTMP + H2O <=> Thymine + 2-Deoxy-D-ribose 1-phosphate (R12956, EC 3.2.2.10). Catalysed by pyrimidine/purine-5'-nucleotide nucleosidase: PSAKL28_20730.
  Thymidine <=> Thymine + 2-Deoxy-D-ribose 1-phosphate. Thymidine + Orthophosphate <=> Thymine + 2-Deoxy-D-ribose 1-phosphate (R01570, EC 2.4.2.2). Catalysed by purine/pyrimidine-nucleoside phosphorylase: PSAKL28_36460.
  dTTP => dTMP. dTTP + H2O <=> dTMP + Diphosphate (R11323, EC 3.6.1.9, 3.6.1.-). Catalysed by nucleoside triphosphate diphosphatase: PSAKL28_12750; nucleoside triphosphate pyrophosphatase: PSAKL28_43050.
  UTP => UMP. UTP + H2O <=> UMP + Diphosphate (R00662, EC 3.6.1.9, 3.6.1.-). Catalysed by nucleoside triphosphate diphosphatase: PSAKL28_12750; nucleoside triphosphate pyrophosphatase: PSAKL28_43050; UTP pyrophosphatase: PSAKL28_48510.
  UTP => dUTP. UTP + Formate <=> dUTP + CO2 + H2O (R11635, EC 1.1.98.6). Catalysed by ribonucleoside-triphosphate reductase (formate): PSAKL28_21540.
  UTP => 3',5'-Cyclic UMP. UTP <=> 3',5'-Cyclic UMP + Diphosphate (R12998, EC 4.6.1.26). Catalysed by uridylate cyclase: PSAKL28_39520.
  CTP => CMP. CTP + H2O <=> CMP + Diphosphate (R00515, EC 3.6.1.9, 3.6.1.-). Catalysed by nucleoside triphosphate diphosphatase: PSAKL28_12750; nucleoside triphosphate pyrophosphatase: PSAKL28_43050.
  CMP => Cytosine. CMP + H2O <=> Cytosine + D-Ribose 5-phosphate (R00510, EC 3.2.2.10). Catalysed by pyrimidine/purine-5'-nucleotide nucleosidase: PSAKL28_20730.
  Cytosine => Uracil. Cytosine + H2O <=> Uracil + Ammonia (R00974, EC 3.5.4.1). Catalysed by cytosine/creatinine deaminase: PSAKL28_21880.
  Cytosine <=> Cytidine. Cytidine + Orthophosphate <=> Cytosine + alpha-D-Ribose 1-phosphate (R02296, EC 2.4.2.2). Catalysed by purine/pyrimidine-nucleoside phosphorylase: PSAKL28_36460.
  CMP => Cytidine. CMP + H2O <=> Cytidine + Orthophosphate (R00511, EC 3.1.3.5). Catalysed by 5'-nucleotidase: PSAKL28_17710; 5'/3'-nucleotidase: PSAKL28_40820.
  CMP <=> CDP. ATP + CMP <=> ADP + CDP (R00512, EC 2.7.4.25). Catalysed by CMP/dCMP kinase: PSAKL28_13810.
  dCMP => Deoxycytidine. dCMP + H2O <=> Deoxycytidine + Orthophosphate (R01664, EC 3.1.3.5). Catalysed by 5'-nucleotidase: PSAKL28_17710; 5'/3'-nucleotidase: PSAKL28_40820.
  dCMP <=> dCDP. ATP + dCMP <=> ADP + dCDP (R01665, EC 2.7.4.25). Catalysed by CMP/dCMP kinase: PSAKL28_13810.
  2'-Deoxy-5-hydroxymethylcytidine-5'-diphosphate => 2'-Deoxy-5-hydroxymethylcytidine-5'-triphosphate. 2'-Deoxy-5-hydroxymethylcytidine-5'-diphosphate + ATP <=> 2'-Deoxy-5-hydroxymethylcytidine-5'-triphosphate + ADP (R00139, EC 2.7.4.6). Catalysed by nucleoside-diphosphate kinase: PSAKL28_43580.
  dCTP => dUTP. dCTP + H2O <=> dUTP + Ammonia (R02325, EC 3.5.4.13). Catalysed by dCTP deaminase: PSAKL28_11610.
  CTP => dCTP. CTP + Formate <=> dCTP + CO2 + H2O (R11636, EC 1.1.98.6). Catalysed by ribonucleoside-triphosphate reductase (formate): PSAKL28_21540.
  5-Methylcytosine => Thymine. 5-Methylcytosine + H2O <=> Thymine + Ammonia (R01411, EC 3.5.4.1). Catalysed by cytosine/creatinine deaminase: PSAKL28_21880.
  3'-UMP => Uridine. 3'-UMP + H2O <=> Uridine + Orthophosphate (R01877, EC 3.1.3.6). Catalysed by 5'/3'-nucleotidase: PSAKL28_40820.
  3'-CMP => Cytidine. 3'-CMP + H2O <=> Cytidine + Orthophosphate (R02370, EC 3.1.3.6). Catalysed by 5'/3'-nucleotidase: PSAKL28_40820.

[Compounds on the reference map, across all species]
UDP; DNA; RNA; CMP; CTP; L-Glutamine; UTP; Urea; beta-Alanine; UMP; Uracil; CDP; 5-Phospho-alpha-D-ribose 1-diphosphate; Carbamoyl phosphate; Thymine; Thymidine; 3-Oxopropanoate; dCMP; Orotate; Uridine; (S)-Dihydroorotate; dTDP; dTMP; dUMP; Cytosine; Malonate; 5,6-Dihydrouracil; N-Carbamoyl-L-aspartate; dCTP; dTTP; dUTP; Cytidine; Deoxyuridine; 2-Deoxy-D-ribose 1-phosphate; dCDP; Barbiturate; Deoxycytidine; 3',5'-Cyclic CMP; 3-Hydroxypropanoate; Orotidine 5'-phosphate; Pseudouridine 5'-phosphate; (R)-3-Amino-2-methylpropanoate; dUDP; 3'-UMP; Carbamate; Pseudouridine; Methylmalonate; 2',3'-Cyclic CMP; 2',3'-Cyclic UMP; 5-Methylcytosine; 3-Ureidopropionate; 5-Hydroxymethyldeoxycytidylate; 5-Methylbarbiturate; 3'-CMP; P1,P4-Bis(5'-uridyl) tetraphosphate; 2'-Deoxy-5-hydroxymethylcytidine-5'-diphosphate; 2'-Deoxy-5-hydroxymethylcytidine-5'-triphosphate; 3-Oxo-3-ureidopropanoate; (Z)-3-Ureidoacrylate peracid; (Z)-3-Peroxyaminoacrylate; Aminoacrylate; Ureidoacrylate; 3-Oxo-3-ureidoisobutyrate; (R)-5,6-Dihydrothymine; (R)-3-Ureidoisobutyrate; 3',5'-Cyclic UMP

The pathway described above: Pyrimidine metabolism - Pseudomonas alkylphenolica
KEGG pathway palk00240
Class: Metabolism > Nucleotide metabolism

[Modules complete in this genome]
  Pyrimidine degradation, uracil => beta-alanine, thymine => 3-aminoisobutanoate (M00046)
  Pyrimidine ribonucleotide biosynthesis, UMP => UDP/UTP,CDP/CTP (M00052)
  Deoxyribonucleotide biosynthesis, ADP/GDP/CDP/UDP => dATP/dGTP/dCTP/dUTP (M00053)
  Pyrimidine deoxyribonucleotide biosynthesis, UDP => dTTP (M00938)

[Related pathways]
  Pentose phosphate pathway; Arginine biosynthesis; Alanine, aspartate and glutamate metabolism; Valine, leucine and isoleucine degradation; beta-Alanine metabolism
